Organism: Aminomonas paucivorans DSM 12260, genome GCF_000165795.1 (Synergistota); 9 of 9 orthologous groups of one pathway present.

- LpxA, Acyl-[acyl carrier protein]--UDP-N-acetylglucosamine O-acyltransferase (COG1043; EC 2.3.1.129): APAU_RS04440 (WP_006300496.1, 275 aa)
  a (3R)-hydroxyacyl-[ACP] + UDP-N-acetyl-alpha-D-glucosamine = a UDP-3-O-[(3R)-3-hydroxyacyl]-N-acetyl-alpha-D-glucosamine + holo-[ACP]
- LpxC, UDP-3-O-acyl-N-acetylglucosamine deacetylase (COG0774; EC 3.5.1.108): APAU_RS04430 (WP_006300494.1, 283 aa)
  a UDP-3-O-[(3R)-3-hydroxyacyl]-N-acetyl-alpha-D-glucosamine + H2O = a UDP-3-O-[(3R)-3-hydroxyacyl]-alpha-D-glucosamine + acetate
- LpxD, UDP-3-O-[3-hydroxymyristoyl] glucosamine N-acyltransferase (COG1044; EC 2.3.1.191): APAU_RS04425 (WP_006300493.1, 338 aa), APAU_RS09205 (WP_006301470.1, 253 aa)
  a UDP-3-O-[(3R)-3-hydroxyacyl]-alpha-D-glucosamine + a (3R)-hydroxyacyl-[ACP] = a UDP-2-N,3-O-bis[(3R)-3-hydroxyacyl]-alpha-D-glucosamine + holo-[ACP] + H(+)
- LpxB, Lipid A disaccharide synthetase (COG0763; EC 2.4.1.182): APAU_RS00980 (WP_006299779.1, 391 aa), APAU_RS04460 (WP_006300500.1, 368 aa)
  a lipid X + a UDP-2-N,3-O-bis[(3R)-3-hydroxyacyl]-alpha-D-glucosamine = a lipid A disaccharide + UDP + H(+)
- LpxK, Tetraacyldisaccharide-1-P 4'-kinase (Lipid A 4'-kinase) (COG1663; EC 2.7.1.130): APAU_RS04470 (WP_006300502.1, 762 aa)
  a lipid A disaccharide + ATP = a lipid IVA + ADP + H(+)
- KdsA, 3-deoxy-D-manno-octulosonic acid (KDO) 8-phosphate synthase (COG2877; EC 2.5.1.55): APAU_RS04480 (WP_156789428.1, 281 aa)
  D-arabinose 5-phosphate + phosphoenolpyruvate + H2O = 3-deoxy-alpha-D-manno-2-octulosonate-8-phosphate + phosphate
- KdsB, CMP-2-keto-3-deoxyoctulosonic acid synthetase (COG1212; EC 2.7.7.38): APAU_RS04475 (WP_006300503.1, 247 aa)
  3-deoxy-alpha-D-manno-oct-2-ulosonate + CTP = CMP-3-deoxy-beta-D-manno-octulosonate + diphosphate
- KdtA, 3-deoxy-D-manno-octulosonic-acid transferase (COG1519; EC 2.4.99.12;EC 2.4.99.13): APAU_RS04490 (WP_006300506.1, 421 aa)
  a lipid IVA + CMP-3-deoxy-beta-D-manno-octulosonate = an alpha-Kdo-(2->6)-lipid IVA + CMP + H(+); an alpha-Kdo-(2->6)-lipid IVA + CMP-3-deoxy-beta-D-manno-octulosonate = an alpha-Kdo-(2->4)-alpha-Kdo-(2->6)-lipid IVA + CMP + H(+)
- LpxP, Palmitoleoyl-ACP: Kdo2-lipid-IV acyltransferase (COG1560; EC 2.3.1.242): APAU_RS02065 (WP_006300002.1, 294 aa), APAU_RS09920 (WP_006301615.1, 292 aa)
  (9Z)-hexadecenoyl-[ACP] + alpha-Kdo-(2->4)-alpha-Kdo-(2->6)-lipid IVA (E. coli) = (9Z)-hexadecenoyl-(Kdo)2-lipid IVA (E. coli) + holo-[ACP]

Pathway or system: Lipid A biosynthesis.
